Root gravitropism

Organism: Arabidopsis lyrata
Source: Plant Reactome R-ALY-9928372; GO: gravitropism (GO:0009630)

Inferred computationally, by protein orthology, from the curated rice pathway; names of forms and residue numbers follow that pathway's proteins.

Parent pathway: Gravitropism under normal or artificial gravity environments
Contains the pathways:
- Starch biosynthesis
- Gravity sensing and statolith sedimentation
- Polar auxin transport
- Root angle formation: elongation and curvature response

Genes (sub-pathways included) (59): Al_scaffold_0001_1171, Al_scaffold_0003_2177, GPT1, LOC9300172, LOC9300574, LOC9302053, LOC9302908, LOC9303698, LOC9305808, LOC9307120, LOC9307722, LOC9307942, LOC9308952, LOC9309215, LOC9309362, LOC9309780, LOC9309850, LOC9310191, LOC9310252, LOC9310261, LOC9310561, LOC9313896, LOC9314626, LOC9317012, LOC9317750, LOC9318261, LOC9318615, LOC9318697, LOC9320191, LOC9320357, LOC9320972, LOC9321805, LOC9322135, LOC9322136, LOC9323391, LOC9323395, LOC9323986, LOC9324129, LOC9325825, LOC9326631, LOC9327077, LOC9327124, LOC9328218, LOC9328537, LOC9329547, fgenesh1_pm.C_scaffold_1000980, fgenesh1_pm.C_scaffold_1001641, fgenesh1_pm.C_scaffold_2001166, fgenesh1_pm.C_scaffold_4001405, fgenesh1_pm.C_scaffold_6001187, fgenesh2_kg.1__3830__AT1G47270.1, fgenesh2_kg.1__945__AT1G09090.2, fgenesh2_kg.3__1134__AT3G10920.1, fgenesh2_kg.4__2317__AT2G41740.1, fgenesh2_kg.5__2178__AT3G57410.1, fgenesh2_kg.6__2979__AT4G09990.1, fgenesh2_kg.8__1063__AT5G51820.1, fgenesh2_kg.8__698__AT5G48300.1, scaffold_601807.1
Oryza sativa Japonica Group genes: CPK13, CPK5, RBOHE, RBOHF